Pathway: Phenylalanine, tyrosine and tryptophan biosynthesis - Actinomyces marmotae
KEGG pathway amam00400
Organism: Actinomyces marmotae (Prokaryotes > Bacteria > Actinomycetota > Actinomyces)
Derived from the reference map by orthology, which does not show that the pathway is active here.
Class: Metabolism > Amino acid metabolism

## Tryptophan biosynthesis, chorismate => tryptophan (module M00023, complete in this genome)
Step 1: Chorismate => Anthranilate. Chorismate + Ammonia <=> Anthranilate + Pyruvate + H2O (R00985, EC 4.1.3.27). Catalysed by anthranilate synthase component I: HPC72_04300; anthranilate synthase component II: HPC72_04295. Alternatively: Chorismate + L-Glutamine <=> Anthranilate + Pyruvate + L-Glutamate (R00986, EC 4.1.3.27). Catalysed by anthranilate synthase component I: HPC72_04300; anthranilate synthase component II: HPC72_04295.
Step 2: Anthranilate <=> N-(5-Phospho-D-ribosyl)anthranilate. N-(5-Phospho-D-ribosyl)anthranilate + Diphosphate <=> Anthranilate + 5-Phospho-alpha-D-ribose 1-diphosphate (R01073, EC 2.4.2.18). Catalysed by anthranilate phosphoribosyltransferase: trpD (HPC72_04290).
Step 3: N-(5-Phospho-D-ribosyl)anthranilate <=> 1-(2-Carboxyphenylamino)-1-deoxy-D-ribulose 5-phosphate (R03509, EC 5.3.1.24). Catalysed by phosphoribosyl isomerase A: priA (HPC72_04240).
Step 4: 1-(2-Carboxyphenylamino)-1-deoxy-D-ribulose 5-phosphate <=> Indoleglycerol phosphate. 1-(2-Carboxyphenylamino)-1-deoxy-D-ribulose 5-phosphate <=> Indoleglycerol phosphate + CO2 + H2O (R03508, EC 4.1.1.48). Catalysed by indole-3-glycerol phosphate synthase: HPC72_04860.
Step 5: Indoleglycerol phosphate <=> L-Tryptophan. L-Serine + Indoleglycerol phosphate <=> L-Tryptophan + D-Glyceraldehyde 3-phosphate + H2O (R02722, EC 4.2.1.20). Catalysed by tryptophan synthase alpha chain: trpA (HPC72_04280); tryptophan synthase beta chain: trpB (HPC72_04285), trpB (HPC72_04305).

## Shikimate pathway, phosphoenolpyruvate + erythrose-4P => chorismate (module M00022, partly present)
Step 1: Phosphoenolpyruvate + D-Erythrose 4-phosphate => 2-Dehydro-3-deoxy-D-arabino-heptonate 7-phosphate. Phosphoenolpyruvate + D-Erythrose 4-phosphate + H2O <=> 2-Dehydro-3-deoxy-D-arabino-heptonate 7-phosphate + Orthophosphate (R01826, EC 2.5.1.54). Catalysed by 3-deoxy-7-phosphoheptulonate synthase: HPC72_04575.
Step 2: 2-Dehydro-3-deoxy-D-arabino-heptonate 7-phosphate => 3-Dehydroquinate. 2-Dehydro-3-deoxy-D-arabino-heptonate 7-phosphate <=> 3-Dehydroquinate + Orthophosphate (R03083, EC 4.2.3.4). Catalysed by shikimate kinase / 3-dehydroquinate synthase: aroB (HPC72_05450).
Step 3: 3-Dehydroquinate <=> 3-Dehydroshikimate. 3-Dehydroquinate <=> 3-Dehydroshikimate + H2O (R03084, EC 4.2.1.10). Catalysed by 3-dehydroquinate dehydratase I: HPC72_08790.
Step 4: 3-Dehydroshikimate <=> Shikimate. Reaction R02413. No gene is listed for this step.
Step 5: Shikimate => Shikimate 3-phosphate. ATP + Shikimate <=> ADP + Shikimate 3-phosphate (R02412, EC 2.7.1.71). Catalysed by shikimate kinase: HPC72_05445; shikimate kinase / 3-dehydroquinate synthase: aroB.
Step 6: Shikimate 3-phosphate <=> 5-O-(1-Carboxyvinyl)-3-phosphoshikimate. Phosphoenolpyruvate + Shikimate 3-phosphate <=> Orthophosphate + 5-O-(1-Carboxyvinyl)-3-phosphoshikimate (R03460, EC 2.5.1.19). Catalysed by 3-phosphoshikimate 1-carboxyvinyltransferase: HPC72_02285.
Step 7: 5-O-(1-Carboxyvinyl)-3-phosphoshikimate => Chorismate. 5-O-(1-Carboxyvinyl)-3-phosphoshikimate <=> Chorismate + Orthophosphate (R01714, EC 4.2.3.5). Catalysed by chorismate synthase: aroC (HPC72_05455).

## Phenylalanine biosynthesis, chorismate => phenylpyruvate => phenylalanine (module M00024, partly present)
Step 1: Chorismate <=> Prephenate (R01715, EC 5.4.99.5). Catalysed by chorismate mutase: HPC72_07415.
Step 2: Prephenate => Phenylpyruvate. Prephenate <=> Phenylpyruvate + H2O + CO2 (R01373, EC 4.2.1.51). Catalysed by prephenate dehydratase: pheA (HPC72_00270).
Step 3: Phenylpyruvate <=> L-Phenylalanine. L-Phenylalanine + 2-Oxoglutarate <=> Phenylpyruvate + L-Glutamate (R00694, EC 2.6.1.1, 2.6.1.9). Catalysed by aspartate aminotransferase: HPC72_08035; histidinol-phosphate aminotransferase: HPC72_04215, hisC (HPC72_00180).

## Tyrosine biosynthesis, chorismate => HPP => tyrosine (module M00025, partly present)
Step 1: Chorismate <=> Prephenate. Reaction R01715 (HPC72_07415), as in step 1 of module M00024.
Step 2: Prephenate <=> 3-(4-Hydroxyphenyl)pyruvate. Prephenate + NAD+ <=> 3-(4-Hydroxyphenyl)pyruvate + CO2 + NADH + H+ (R01728, EC 1.3.1.12). Catalysed by prephenate dehydrogenase: HPC72_05075.
Step 3: 3-(4-Hydroxyphenyl)pyruvate <=> L-Tyrosine. L-Tyrosine + 2-Oxoglutarate <=> 3-(4-Hydroxyphenyl)pyruvate + L-Glutamate (R00734, EC 2.6.1.1, 2.6.1.9). Catalysed by aspartate aminotransferase: HPC72_08035; histidinol-phosphate aminotransferase: HPC72_04215, hisC.

## Further reactions
L-Arogenate => L-Phenylalanine. L-Arogenate <=> L-Phenylalanine + H2O + CO2 (R00691, EC 4.2.1.51). Catalysed by prephenate dehydratase: pheA.
Indoleglycerol phosphate <=> Indole. Indoleglycerol phosphate <=> Indole + D-Glyceraldehyde 3-phosphate (R02340, EC 4.2.1.20). Catalysed by tryptophan synthase alpha chain: trpA; tryptophan synthase beta chain: trpB.
Indole => L-Tryptophan. L-Serine + Indole <=> L-Tryptophan + H2O (R00674, EC 4.2.1.20). Catalysed by tryptophan synthase alpha chain: trpA; tryptophan synthase beta chain: trpB.

## Compounds on the reference map, across all species
Phosphoenolpyruvate; L-Tryptophan; L-Phenylalanine; L-Tyrosine; Anthranilate; 5-Phospho-alpha-D-ribose 1-diphosphate; Phenylpyruvate; 3,4-Dihydroxybenzoate; Chorismate; Prephenate; D-Erythrose 4-phosphate; Quinate; D-Fructose 1,6-bisphosphate; L-Aspartate 4-semialdehyde; Indole; Shikimate; 3-Hydroxybenzoate; L-Arogenate; 3-Dehydroquinate; D-Fructose 1-phosphate; 3-(4-Hydroxyphenyl)pyruvate; 5-O-(1-Carboxyvinyl)-3-phosphoshikimate; 1-(2-Carboxyphenylamino)-1-deoxy-D-ribulose 5-phosphate; 3-Dehydroshikimate; Shikimate 3-phosphate; Indoleglycerol phosphate; N-(5-Phospho-D-ribosyl)anthranilate; 2-Dehydro-3-deoxy-D-arabino-heptonate 7-phosphate; 6-Deoxy-5-ketofructose 1-phosphate; 2-Amino-3,7-dideoxy-D-threo-hept-6-ulosonic acid; L-Homophenylalanine; 2-Oxo-4-phenylbutyric acid; 2-Benzylmalic acid; 3-Benzylmalic acid; (4R,5R)-4,5-Dihydroxycyclohexa-1(6),2-diene-1-carboxylate

## Modules complete in this genome
Tryptophan biosynthesis, chorismate => tryptophan (M00023)

## Related pathways
Glycolysis / Gluconeogenesis; Pentose phosphate pathway; Ubiquinone and other terpenoid-quinone biosynthesis; Tyrosine metabolism; Phenylalanine metabolism; Carbon fixation by Calvin cycle; Folate biosynthesis
